FSHR
Organism: Canis lupus familiaris

Ligands in cell-cell communication lists:
CGA (Glycoprotein hormones alpha chain): listed by ConnectomeDB2025; inferred from the human pair; PMID 12374801, 15662415
FSHB: listed by ConnectomeDB2025; inferred from the human pair; PMID 10395410